L-histidine biosynthesis in Roseburia faecis

Class: Amino-acid biosynthesis. Proteins placed by automatic annotation (unreviewed entries).

Sub-pathway: L-histidine from 5-phospho-alpha-D-ribose 1-diphosphate
Step 1 of 9: ATP phosphoribosyltransferase (EC 2.4.2.17). Genes: hisG (M72_06121, A0A0M6WPX3)
  1-(5-phospho-beta-D-ribosyl)-ATP + diphosphate = 5-phospho-alpha-D-ribose 1-diphosphate + ATP [RHEA:18473]
Step 3 of 9: phosphoribosyl-AMP cyclohydrolase (EC 3.5.4.19); phosphoribosyl-ATP diphosphatase (EC 3.6.1.31). Genes: hisI (M72_06091, A0A0M6WNA2)
  1-(5-phospho-beta-D-ribosyl)-5'-AMP + H2O = 1-(5-phospho-beta-D-ribosyl)-5-[(5-phospho-beta-D-ribosylamino)methylideneamino]imidazole-4-carboxamide [RHEA:20049]
  1-(5-phospho-beta-D-ribosyl)-ATP + H2O = 1-(5-phospho-beta-D-ribosyl)-5'-AMP + diphosphate + H(+) [RHEA:22828]
Step 5 of 9: imidazole glycerol-phosphate synthase (EC 4.3.2.10). Genes: hisF (M72_09351, A0A0M6WRR3)
  5-[(5-phospho-1-deoxy-D-ribulos-1-ylimino)methylamino]-1-(5-phospho-beta-D-ribosyl)imidazole-4-carboxamide + L-glutamine = D-erythro-1-(imidazol-4-yl)glycerol 3-phosphate + 5-amino-1-(5-phospho-beta-D-ribosyl)imidazole-4-carboxamide + L-glutamate + H(+) [RHEA:24793]
Step 5 of 9: imidazole glycerol-phosphate synthase (EC 4.3.2.10); glutaminase (EC 3.5.1.2). Genes: hisH (M72_09341, A0A0M6WT51)
  5-[(5-phospho-1-deoxy-D-ribulos-1-ylimino)methylamino]-1-(5-phospho-beta-D-ribosyl)imidazole-4-carboxamide + L-glutamine = D-erythro-1-(imidazol-4-yl)glycerol 3-phosphate + 5-amino-1-(5-phospho-beta-D-ribosyl)imidazole-4-carboxamide + L-glutamate + H(+) [RHEA:24793]
  L-glutamine + H2O = L-glutamate + NH4(+) [RHEA:15889]
Step 6 of 9: imidazoleglycerol-phosphate dehydratase (EC 4.2.1.19). Genes: hisB (M72_06101, A0A0M6WPG2)
  D-erythro-1-(imidazol-4-yl)glycerol 3-phosphate = 3-(imidazol-4-yl)-2-oxopropyl phosphate + H2O [RHEA:11040]
Step 7 of 9: histidinol-phosphate transaminase (EC 2.6.1.9). Genes: hisC (M72_14061, A0A0M6WX28)
  L-histidinol phosphate + 2-oxoglutarate = 3-(imidazol-4-yl)-2-oxopropyl phosphate + L-glutamate [RHEA:23744]
Step 8 of 9: histidinol-phosphatase (EC 3.1.3.15). Genes: M72_29191 (A0A0M6WPA1), M72_14341 (A0A0M6WWM9)
  L-histidinol phosphate + H2O = L-histidinol + phosphate [RHEA:14465]
Step 9 of 9: histidinol dehydrogenase (EC 1.1.1.23). Genes: hisD (M72_06111, A0A0M6WMB9)
  L-histidinol + 2 NAD(+) + H2O = L-histidine + 2 NADH + 3 H(+) [RHEA:20641]

Not placed at a step:
Other members. Genes: hisZ (M72_06131, A0A0M6WM39)
